LPS lipid A biosynthesis in Neomicrococcus lactis

Class: Bacterial outer membrane biogenesis. Proteins placed by automatic annotation (unreviewed entries).

Member: UDP-N-acetylglucosamine diphosphorylase (EC 2.7.7.23); glucosamine-1-phosphate N-acetyltransferase (EC 2.3.1.157). Genes: glmU (BKA12_001327, A0A7W8YB68)
  N-acetyl-alpha-D-glucosamine 1-phosphate + UTP + H(+) = UDP-N-acetyl-alpha-D-glucosamine + diphosphate [RHEA:13509]
  alpha-D-glucosamine 1-phosphate + acetyl-CoA = N-acetyl-alpha-D-glucosamine 1-phosphate + CoA + H(+) [RHEA:13725]
